Pathway: Phosphotransferase system (PTS) - Weissella sagaensis
KEGG pathway wsa02060
Organism: Weissella sagaensis (Prokaryotes > Bacteria > Bacilli > Weissella)
The steps and any description are KEGG's general ones. This genome's genes are matched to them by orthology.
Only part of this genome's gene assignments is listed here.
Class: Environmental Information Processing > Membrane transport

[Interactions and regulation (reference wiring, genes placed by orthology)]
- Fructoselysine/Glucoselysine is linked to AB9G37_07995 [gfrC] (relation type not given).
- AB9G37_07995 [gfrC] is linked to Fructoselysine 6-phosphate/Glucoselysine-6-phosphate (relation type not given).
- Cellobiose/Chitobiose is linked to celB (relation type not given).
- celB is linked to N,N'-Diacetylchitobiose 6'-phosphate/6-Phospho-beta-D-glucosyl-(1,4)-D-glucose (relation type not given).

[Genes]
- celB (AB9G37_08430): cellobiose PTS system EIIC component [K02761]
- ptsP (AB9G37_05090): phosphoenolpyruvate-protein phosphotransferase (PTS system enzyme I) [K08483; EC 2.7.3.9]
- AB9G37_07995: PTS mannose/fructose/sorbose/N-acetylgalactosamine transporter subunit IIC [K19508]
